One subsystem of EMBL GEMs Aminobacterium colombiense DSM 12261, a genome-scale metabolic model of Aminobacterium colombiense DSM 12261: 7 reactions and 8 genes.
The model file names no subsystems; reactions are grouped by the subsystem or pathway that their identifiers have in BiGG, VMH, KEGG or MetaCyc, so a group may be only a fragment of its pathway.

- 2-Dehydro-3-deoxy-D-gluconate 6-phosphate -> Glyceraldehyde 3-phosphate + Pyruvate in the cytosol. 2-dehydro-3-deoxy-phosphogluconate aldolase (EC 4.1.2.55), encoded by WP_013049043.1 or eda.
- Glyceraldehyde 3-phosphate + Sedoheptulose 7-phosphate <-> D-Erythrose 4-phosphate + D-Fructose 6-phosphate in the cytosol. Transaldolase (EC 2.2.1.2), encoded by fsa.
- D-Erythrose 4-phosphate + D-Xylulose 5-phosphate <-> D-Fructose 6-phosphate + Glyceraldehyde 3-phosphate in the cytosol. Transketolase (EC 2.2.1.1), encoded by AMICO_RS07080 or (AMICO_RS07445 and AMICO_RS07450).
- Alpha-D-Ribose 5-phosphate + D-Xylulose 5-phosphate <-> Glyceraldehyde 3-phosphate + Sedoheptulose 7-phosphate in the cytosol. Transketolase (EC 2.2.1.1), encoded by AMICO_RS07080 or (AMICO_RS07445 and AMICO_RS07450).
- ATP + Sedoheptulose 7-phosphate -> ADP + H+ + Sedoheptulose 1,7-bisphosphate in the cytosol. Phosphofructokinase (s7p) (EC 2.7.1.11), encoded by pfkA.
- H2O + Sedoheptulose 1,7-bisphosphate -> Phosphate + Sedoheptulose 7-phosphate in the cytosol. Sedoheptulose-bisphosphatase (EC 3.1.3.37), no gene assigned.
- D-Ribulose 5-phosphate <-> D-Xylulose 5-phosphate in the cytosol. Ribulose 5-phosphate 3-epimerase (EC 5.1.3.1), encoded by rpe.

Subsystem: Pentose phosphate pathway